7,8-dihydroneopterin triphosphate biosynthesis in Candidatus Accumulibacter cognatus

Class: Cofactor biosynthesis. Proteins placed by automatic annotation (unreviewed entries).

Sub-pathway: 7,8-dihydroneopterin triphosphate from GTP
Step 1 of 1: GTP cyclohydrolase I (EC 3.5.4.16). Genes: folE2_2 (AW06_003205, A0A080M3C1), folE2_1 (AW06_000793, A0A080M9C1), folE (AW06_001790, A0A080MIS8)
  GTP + H2O = 7,8-dihydroneopterin 3'-triphosphate + formate + H(+) [RHEA:17473]
